Phenylalanine metabolism - Brachyistius frenatus (kelp perch)
KEGG pathway bfre00360
Organism: Brachyistius frenatus (kelp perch) (Eukaryotes > Animals > Fishes > other Teleostei)
Projected from a reference pathway through KEGG orthologs, so not all of it need apply to this organism.
Class: Metabolism > Amino acid metabolism

Reactions:
- Phenylpyruvate <=> L-Phenylalanine. L-Phenylalanine + 2-Oxoglutarate <=> Phenylpyruvate + L-Glutamate (R00694, EC 2.6.1.1, 2.6.1.5). Catalysed by tyrosine aminotransferase: tat (138630173); aspartate aminotransferase, cytoplasmic: 138615709, got1 (138617543), got1l1 (138621512); aspartate aminotransferase, mitochondrial: 138618080.
- Phenylacetaldehyde <=> Phenylacetic acid. Phenylacetaldehyde + NAD+ + H2O <=> Phenylacetic acid + NADH + H+ (R02536, EC 1.2.1.5). Catalysed by aldehyde dehydrogenase (NAD(P)+): aldh3b4 (138627259), aldh3b1 (138634588).
- Phenylacetaldehyde <=> Phenylacetic acid. Phenylacetaldehyde + NADP+ + H2O <=> Phenylacetic acid + NADPH + H+ (R02537, EC 1.2.1.5). Catalysed by aldehyde dehydrogenase (NAD(P)+): aldh3b4, aldh3b1.
- Phenylpyruvate <=> 2-Hydroxy-3-phenylpropenoate (R01378, EC 5.3.2.1). Catalysed by phenylpyruvate tautomerase: mif (138633527).
- L-Phenylalanine => Phenylpyruvate. L-Phenylalanine + H2O + Oxygen <=> Phenylpyruvate + Ammonia + Hydrogen peroxide (R00689, EC 1.4.3.2). Catalysed by L-amino-acid oxidase: il4i1 (138632471), 138636548.
- L-Phenylalanine => Phenethylamine. L-Phenylalanine <=> Phenethylamine + CO2 (R00699, EC 4.1.1.28). Catalysed by aromatic-L-amino-acid/L-tryptophan decarboxylase: ddc (138617758).
- Phenethylamine <=> Phenylacetaldehyde. Phenethylamine + Oxygen + H2O <=> Phenylacetaldehyde + Ammonia + Hydrogen peroxide (R02613, EC 1.4.3.21, 1.4.3.4). Catalysed by monoamine oxidase: 138624710, maoa (138628807); primary-amine oxidase: aoc2 (138634830).
- L-Phenylalanine => L-Tyrosine. Tetrahydrobiopterin + L-Phenylalanine + Oxygen <=> Dihydrobiopterin + L-Tyrosine + H2O (R01795, EC 1.14.16.1). Catalysed by phenylalanine-4-hydroxylase: pah (138621988).
